A KEGG organism pathway
Organism: Anoxybacillus dikiliensis (Prokaryotes > Bacteria > Bacilli > Anoxybacillus)
Genes are placed on KEGG's reference pathway by orthology. The organism may not use every step.
Only part of this genome's gene assignments is listed here.

## Reactions
- UDP-alpha-D-galactose <=> UDP-glucose. UDP-glucose <=> UDP-alpha-D-galactose (R00291, EC 5.1.3.2). Catalysed by UDP-glucose 4-epimerase: galE (ACPF7I_11285), galE (ACPF7I_13495).
- D-Tagatose 6-phosphate <=> D-Tagatose 1,6-bisphosphate. D-Tagatose 6-phosphate + ATP <=> D-Tagatose 1,6-bisphosphate + ADP (R03236, EC 2.7.1.11). Catalysed by 6-phosphofructokinase 1: pfkA (ACPF7I_11450).
- D-Tagatose 6-phosphate <=> D-Tagatose 1,6-bisphosphate. CTP + D-Tagatose 6-phosphate <=> CDP + D-Tagatose 1,6-bisphosphate (R03237, EC 2.7.1.11). Catalysed by 6-phosphofructokinase 1: pfkA.
- D-Tagatose 6-phosphate <=> D-Tagatose 1,6-bisphosphate. UTP + D-Tagatose 6-phosphate <=> UDP + D-Tagatose 1,6-bisphosphate (R03238, EC 2.7.1.11). Catalysed by 6-phosphofructokinase 1: pfkA.
- D-Tagatose 6-phosphate <=> D-Tagatose 1,6-bisphosphate. ITP + D-Tagatose 6-phosphate <=> IDP + D-Tagatose 1,6-bisphosphate (R03239, EC 2.7.1.11). Catalysed by 6-phosphofructokinase 1: pfkA.
- D-Glucose 1-phosphate <=> UDP-glucose. UTP + D-Glucose 1-phosphate <=> Diphosphate + UDP-glucose (R00289, EC 2.7.7.9). Catalysed by UTP--glucose-1-phosphate uridylyltransferase: galU (ACPF7I_13645).

The pathway described above: Galactose metabolism - Anoxybacillus dikiliensis
KEGG pathway anox00052
Class: Metabolism > Carbohydrate metabolism
